Cell wall organisation > cutin and suberin > cuticular lipid formation > fatty acyl in-chain hydroxylase
Zostera marina, MapMan bin assignment (PLAZA 5.0)

Identifier: 21.9.1.2
Parent bin: Cell wall organisation > cutin and suberin > cuticular lipid formation

Genes assigned to this bin (1):
- Zosma04g17240
